Metabolic network rhea_PICST of Scheffersomyces stipitis (strain ATCC 58785 / CBS 6054 / NBRC 10063 / NRRL Y-11545) (Yeast) (Pichia stipitis): one group of reactions.

- glutamate N-acetyltransferase: N-acetyl-L-glutamate + L-ornithine <=> L-glutamate + N(2)-acetyl-L-ornithine [generic compartment 1]. Genes: ECM42
- amino-acid N-acetyltransferase: acetyl-CoA + L-glutamate <=> CoA + N-acetyl-L-glutamate + H(+) [generic compartment 1]. Genes: ECM42 or ARG2

Group: Transferases: acyltransferases (EC 2.3)
